Citrate cycle (TCA cycle) - Trueperella bernardiae
KEGG pathway tber00020
Organism: Trueperella bernardiae (Prokaryotes > Bacteria > Actinomycetota > Trueperella)
The steps and any description are KEGG's general ones. This genome's genes are matched to them by orthology.
Only part of this genome's gene assignments is listed here.
Class: Metabolism > Carbohydrate metabolism

Citrate cycle, second carbon oxidation, 2-oxoglutarate => oxaloacetate (module M00011, complete in this genome)
1) 2-Oxoglutarate + Enzyme N6-(lipoyl)lysine => [Dihydrolipoyllysine-residue succinyltransferase] S-succinyldihydrolipoyllysine. 2-Oxoglutarate + Thiamin diphosphate <=> 3-Carboxy-1-hydroxypropyl-ThPP + CO2 (R00621, EC 1.2.4.2). Catalysed by multifunctional 2-oxoglutarate metabolism enzyme: QPC17_06870. Then: 3-Carboxy-1-hydroxypropyl-ThPP + Enzyme N6-(lipoyl)lysine <=> [Dihydrolipoyllysine-residue succinyltransferase] S-succinyldihydrolipoyllysine + Thiamin diphosphate (R03316, EC 1.2.4.2). Catalysed by multifunctional 2-oxoglutarate metabolism enzyme: QPC17_06870. Alternatively: 2-Oxoglutarate + Enzyme N6-(lipoyl)lysine <=> [Dihydrolipoyllysine-residue succinyltransferase] S-succinyldihydrolipoyllysine + CO2 (R01700, EC 1.2.4.2). Catalysed by multifunctional 2-oxoglutarate metabolism enzyme: QPC17_06870.
2) [Dihydrolipoyllysine-residue succinyltransferase] S-succinyldihydrolipoyllysine <=> Succinyl-CoA + Enzyme N6-(dihydrolipoyl)lysine. Succinyl-CoA + Enzyme N6-(dihydrolipoyl)lysine <=> CoA + [Dihydrolipoyllysine-residue succinyltransferase] S-succinyldihydrolipoyllysine (R02570, EC 2.3.1.61). Catalysed by multifunctional 2-oxoglutarate metabolism enzyme: QPC17_06870.
3) Enzyme N6-(dihydrolipoyl)lysine <=> Enzyme N6-(lipoyl)lysine. Enzyme N6-(dihydrolipoyl)lysine + NAD+ <=> Enzyme N6-(lipoyl)lysine + NADH + H+ (R07618, EC 1.8.1.4). Catalysed by dihydrolipoyl dehydrogenase: lpdA (QPC17_03745).
4) Succinyl-CoA <=> Succinate. ATP + Succinate + CoA <=> ADP + Orthophosphate + Succinyl-CoA (R00405, EC 6.2.1.5). Catalysed by succinyl-CoA synthetase alpha subunit: sucD (QPC17_02395); succinyl-CoA synthetase beta subunit: sucC (QPC17_02390).
5) Succinate <=> Fumarate. Quinone + Succinate <=> Hydroquinone + Fumarate (R02164, EC 1.3.5.1). Catalysed by succinate dehydrogenase flavoprotein subunit: QPC17_06505; succinate dehydrogenase cytochrome b subunit: QPC17_06510.
6) Fumarate <=> (S)-Malate. (S)-Malate <=> Fumarate + H2O (R01082, EC 4.2.1.2). Catalysed by fumarate hydratase, class I: QPC17_05355.
7) (S)-Malate <=> Oxaloacetate. (S)-Malate + NAD+ <=> Oxaloacetate + NADH + H+ (R00342, EC 1.1.1.37). Catalysed by malate dehydrogenase: QPC17_02435.

Citrate cycle, first carbon oxidation, oxaloacetate => 2-oxoglutarate (module M00010, complete in this genome)
1) Oxaloacetate + Acetyl-CoA <=> Citrate. Citrate + CoA <=> Acetyl-CoA + H2O + Oxaloacetate (R00351, EC 2.3.3.1). Catalysed by citrate synthase: QPC17_01505.
2) Citrate <=> Isocitrate. Citrate <=> cis-Aconitate + H2O (R01325, EC 4.2.1.3). Catalysed by aconitate hydratase A / 2-methylisocitrate dehydratase: acnA (QPC17_03945). Then: Isocitrate <=> cis-Aconitate + H2O (R01900, EC 4.2.1.3). Catalysed by aconitate hydratase A / 2-methylisocitrate dehydratase: acnA. Alternatively: Citrate <=> Isocitrate (R01324, EC 4.2.1.3). Catalysed by aconitate hydratase A / 2-methylisocitrate dehydratase: acnA.
3) Isocitrate => 2-Oxoglutarate. Isocitrate + NADP+ <=> Oxalosuccinate + NADPH + H+ (R01899, EC 1.1.1.42). Catalysed by isocitrate dehydrogenase: QPC17_01410. Then: Oxalosuccinate <=> 2-Oxoglutarate + CO2 (R00268, EC 1.1.1.42). Catalysed by isocitrate dehydrogenase: QPC17_01410. Alternatively: Isocitrate + NADP+ <=> 2-Oxoglutarate + CO2 + NADPH + H+ (R00267, EC 1.1.1.42). Catalysed by isocitrate dehydrogenase: QPC17_01410.

Pyruvate oxidation, pyruvate => acetyl-CoA (module M00307, complete in this genome)
1) Pyruvate + Thiamin diphosphate => 2-(alpha-Hydroxyethyl)thiamine diphosphate. Pyruvate + Thiamin diphosphate <=> 2-(alpha-Hydroxyethyl)thiamine diphosphate + CO2 (R00014, EC 1.2.4.1). Catalysed by pyruvate dehydrogenase E1 component: aceE (QPC17_03605).
2) 2-(alpha-Hydroxyethyl)thiamine diphosphate + Enzyme N6-(lipoyl)lysine <=> [Dihydrolipoyllysine-residue acetyltransferase] S-acetyldihydrolipoyllysine + Thiamin diphosphate (R03270, EC 1.2.4.1). Catalysed by pyruvate dehydrogenase E1 component: aceE.
3) [Dihydrolipoyllysine-residue acetyltransferase] S-acetyldihydrolipoyllysine <=> Acetyl-CoA + Enzyme N6-(dihydrolipoyl)lysine. Acetyl-CoA + Enzyme N6-(dihydrolipoyl)lysine <=> CoA + [Dihydrolipoyllysine-residue acetyltransferase] S-acetyldihydrolipoyllysine (R02569, EC 2.3.1.12). Catalysed by pyruvate dehydrogenase E2 component (dihydrolipoyllysine-residue acetyltransferase): sucB (QPC17_03740).
  Alternative to steps 1-3: Pyruvate => Acetyl-CoA. Pyruvate + CoA + NAD+ <=> Acetyl-CoA + CO2 + NADH + H+ (R00209, EC 1.2.1.104). Catalysed by pyruvate dehydrogenase E1 component: aceE; dihydrolipoyl dehydrogenase: lpdA; pyruvate dehydrogenase E2 component (dihydrolipoyllysine-residue acetyltransferase): sucB. Alternatively: 2 Reduced ferredoxin + Acetyl-CoA + CO2 + 2 H+ <=> 2 Oxidized ferredoxin + Pyruvate + CoA (R01196, EC 1.2.7.1). Catalysed by pyruvate ferredoxin oxidoreductase alpha subunit: QPC17_05040; pyruvate ferredoxin oxidoreductase beta subunit: QPC17_05035; pyruvate ferredoxin oxidoreductase gamma subunit: QPC17_05045.
4) Enzyme N6-(dihydrolipoyl)lysine <=> Enzyme N6-(lipoyl)lysine. Reaction R07618 (lpdA), as in step 3 of module M00011.

Further reactions
  Oxaloacetate => Phosphoenolpyruvate. GTP + Oxaloacetate <=> GDP + Phosphoenolpyruvate + CO2 (R00431, EC 4.1.1.32). Catalysed by phosphoenolpyruvate carboxykinase (GTP): QPC17_00535, QPC17_07795.
  Oxaloacetate => Phosphoenolpyruvate. ITP + Oxaloacetate <=> IDP + Phosphoenolpyruvate + CO2 (R00726, EC 4.1.1.32). Catalysed by phosphoenolpyruvate carboxykinase (GTP): QPC17_00535, QPC17_07795.

Modules complete in this genome
  Citrate cycle, first carbon oxidation, oxaloacetate => 2-oxoglutarate (M00010)
  Citrate cycle, second carbon oxidation, 2-oxoglutarate => oxaloacetate (M00011)
  Pyruvate oxidation, pyruvate => acetyl-CoA (M00307)
